L-lysine biosynthesis via DAP pathway in Erythrobacter sanguineus

Class: Amino-acid biosynthesis. Proteins placed by automatic annotation (unreviewed entries).

Sub-pathway: (S)-tetrahydrodipicolinate from L-aspartate
Step 1 of 4: aspartate kinase (EC 2.7.2.4). Genes: SAMN02745193_00507 (A0A1M7RWI5)
  L-aspartate + ATP = 4-phospho-L-aspartate + ADP [RHEA:23776]
Step 2 of 4: aspartate-semialdehyde dehydrogenase (EC 1.2.1.11). Genes: asd (SAMN02745193_01755, A0A1M7SI31)
  L-aspartate 4-semialdehyde + phosphate + NADP(+) = 4-phospho-L-aspartate + NADPH + H(+) [RHEA:24284]
Step 3 of 4: 4-hydroxy-tetrahydrodipicolinate synthase (EC 4.3.3.7). Genes: dapA (SAMN02745193_02147, A0A1M7SQ58)
  L-aspartate 4-semialdehyde + pyruvate = (2S,4S)-4-hydroxy-2,3,4,5-tetrahydrodipicolinate + H2O + H(+) [RHEA:34171]
Step 4 of 4: 4-hydroxy-tetrahydrodipicolinate reductase (EC 1.17.1.8). Genes: dapB (SAMN02745193_01587, A0A1M7SFA7)
  (S)-2,3,4,5-tetrahydrodipicolinate + NADP(+) + H2O = (2S,4S)-4-hydroxy-2,3,4,5-tetrahydrodipicolinate + NADPH + H(+) [RHEA:35331]
  (S)-2,3,4,5-tetrahydrodipicolinate + NAD(+) + H2O = (2S,4S)-4-hydroxy-2,3,4,5-tetrahydrodipicolinate + NADH + H(+) [RHEA:35323]

Sub-pathway: LL-2,6-diaminopimelate from (S)-tetrahydrodipicolinate (succinylase route)
Step 1 of 3: 2,3,4,5-tetrahydropyridine-2,6-dicarboxylate N-succinyltransferase (EC 2.3.1.117). Genes: dapD (SAMN02745193_01987, A0A1M7SMD4)
  (S)-2,3,4,5-tetrahydrodipicolinate + succinyl-CoA + H2O = (S)-2-succinylamino-6-oxoheptanedioate + CoA [RHEA:17325]
Step 3 of 3: succinyl-diaminopimelate desuccinylase (EC 3.5.1.18). Genes: dapE (SAMN02745193_01581, A0A1M7SF97)
  N-succinyl-(2S,6S)-2,6-diaminopimelate + H2O = (2S,6S)-2,6-diaminopimelate + succinate [RHEA:22608]

Sub-pathway: DL-2,6-diaminopimelate from LL-2,6-diaminopimelate
Step 1 of 1: diaminopimelate epimerase (EC 5.1.1.7). Genes: dapF (SAMN02745193_01325, A0A1M7S9S6)
  (2S,6S)-2,6-diaminopimelate = meso-2,6-diaminopimelate [RHEA:15393]

Sub-pathway: L-lysine from DL-2,6-diaminopimelate
Step 1 of 1: diaminopimelate decarboxylase (EC 4.1.1.20). Genes: lysA (SAMN02745193_00081, A0A1M7RQ34)
  meso-2,6-diaminopimelate + H(+) = L-lysine + CO2 [RHEA:15101]
